Galactose metabolism in Gordonia amarae NBRC 15530

Class: Carbohydrate metabolism. Proteins placed by automatic annotation (unreviewed entries).

Member: UDP-glucose--hexose-1-phosphate uridylyltransferase (EC 2.7.7.12). Genes: galT (GOAMR_61_00180, G7GTJ8)
  alpha-D-galactose 1-phosphate + UDP-alpha-D-glucose = alpha-D-glucose 1-phosphate + UDP-alpha-D-galactose [RHEA:13989]
Member: UDP-glucose 4-epimerase (EC 5.1.3.2). Genes: galE (GOAMR_02_00250, G7GIQ4)
  UDP-alpha-D-glucose = UDP-alpha-D-galactose [RHEA:22168]
